Organism: Fragaria vesca
Source: MapMan bin assignment (PLAZA 5.0)

Genes assigned to this bin (1):
- FvH4_4g04430

MapMan bin: Photosynthesis > photophosphorylation > cyclic electron flow > PGR5-PGRL1 complex > component PGR5
Identifier: 1.1.6.1.1
Parent bin: Photosynthesis > photophosphorylation > cyclic electron flow > PGR5-PGRL1 complex
